Phosphotransferase system (PTS) - Streptomyces gilvosporeus
KEGG pathway sgv02060
Organism: Streptomyces gilvosporeus (Prokaryotes > Bacteria > Actinomycetota > Streptomyces)
The steps and any description are KEGG's general ones. This genome's genes are matched to them by orthology.
Class: Environmental Information Processing > Membrane transport

## Interactions and regulation (reference wiring, genes placed by orthology)
* B1H19_07720 [ptsI] activates B1H19_29815 [ptsH] by phosphorylation.
* B1H19_29815 [ptsH] activates B1H19_07715 [crr], B1H19_16115 [nagE]/B1H19_16120 [nagE], B1H19_24525 [scrA] and B1H19_16675 [manP] by phosphorylation.
* B1H19_07715 [crr] is linked to D-Glucose 6-phosphate (relation type not given).
* B1H19_16115 [nagE]/B1H19_16120 [nagE] is linked to N-Acetyl-D-glucosamine 6-phosphate (relation type not given).
* B1H19_07715 [crr] is linked to Maltose 6'-phosphate/D-Glucose 6-phosphate (relation type not given).
* B1H19_24525 [scrA] is linked to Sucrose 6-phosphate (relation type not given).
* B1H19_07715 [crr] is linked to Arbutin 6-phosphate/Salicin 6-phosphate/6-Phospho-beta-D-glucosyl-(1,4)-D-glucose (relation type not given).
* B1H19_07715 [crr] is linked to N-Acetylmuramic acid 6-phosphate (relation type not given).
* B1H19_07715 [crr] is linked to alpha,alpha'-Trehalose 6-phosphate (relation type not given).
* B1H19_16675 [manP] activates D-Mannose 6-phosphate by phosphorylation.
* D-Glucose is linked to B1H19_07715 [crr] (relation type not given).
* N-Acetyl-D-glucosamine is linked to B1H19_16115 [nagE]/B1H19_16120 [nagE] (relation type not given).
* Maltose/D-Glucose is linked to B1H19_07715 [crr] (relation type not given).
* Sucrose is linked to B1H19_24525 [scrA] (relation type not given).
* Arbutin/Salicin/Cellobiose is linked to B1H19_07715 [crr] (relation type not given).
* alpha,alpha-Trehalose is linked to B1H19_07715 [crr] (relation type not given).
* N-Acetylmuramate is linked to B1H19_07715 [crr] (relation type not given).
* D-Mannose activates B1H19_16675 [manP] by phosphorylation.

## Genes
* B1H19_07720: phosphoenolpyruvate--protein phosphotransferase [K08483; EC 2.7.3.9]
* B1H19_29815: phosphocarrier protein HPr [K02784]
* B1H19_07715: phosphoenolpyruvate--carbohydrate phosphotransferase [K02777; EC 2.7.1.-]
* B1H19_16115: PTS lactose transporter subunit IIC [K02804; EC 2.7.1.193]
* B1H19_16120: PTS lactose transporter subunit IIC [K02804; EC 2.7.1.193]
* B1H19_24525: PTS alpha-glucoside transporter subunit IIA [K02810; EC 2.7.1.211]
* B1H19_16675: PTS fructose transporter subunit IIC [K25814; EC 2.7.1.191]
